Organism: Desulforhopalus singaporensis. Proteins placed by automatic annotation (unreviewed entries).

Member: demethylmenaquinone methyltransferase (EC 2.1.1.163). Genes: menG (SAMN05660330_03893, A0A1H0V655)
  a 2-demethylmenaquinol + S-adenosyl-L-methionine = a menaquinol + S-adenosyl-L-homocysteine + H(+) [RHEA:42640]

Pathway: ubiquinone biosynthesis (cofactor biosynthesis) in Desulforhopalus singaporensis.
